Pathway: Mannose type O-glycan biosynthesis - Corynebacterium glyciniphilum
KEGG pathway cgy00515
Organism: Corynebacterium glyciniphilum (Prokaryotes > Bacteria > Actinomycetota > Corynebacterium)
Genes are placed on KEGG's reference pathway by orthology. The organism may not use every step.
Class: Metabolism > Glycan biosynthesis and metabolism

Reactions:
Dolichyl phosphate D-mannose + [Protein]-L-serine => (Man)1 (Ser/Thr)1. Dolichyl phosphate D-mannose + [Protein]-L-serine <=> Dolichyl phosphate + G13027 (R07620, EC 2.4.1.109). Catalysed by dolichyl-phosphate-mannose-protein mannosyltransferase: CGLY_04925.
